Vitamin B12 metabolism in Peptoniphilus phoceensis SIT15
Subsystem of AGORA2 Peptoniphilus phoceensis SIT15, a genome-scale metabolic model of Peptoniphilus phoceensis SIT15, version 2.01. It holds 8 reactions.
Reactions are grouped by the subsystem they have in other AGORA2 strains.

reaction | equation | compartment | EC | gene rule | PMID
Cobinamide adenyltransferase | ATP + Cobinamide + H+ ⇌ Adenosyl cobinamide + triphosphate(5-) | cytoplasm | 2.5.1.17 | - | -
Adenosyl cobinamide kinase | Adenosyl cobinamide + ATP → Adenosyl cobinamide phosphate + ADP + H+ | cytoplasm | 2.7.1.156 | - | -
Adenosyl cobinamide phosphate guanyltransferase | Adenosyl cobinamide phosphate + GTP + H+ → Adenosine-GDP-cobinamide + Diphosphate | cytoplasm | 2.7.1.156 | - | -
Adenosylcobalamin 5-phosphate synthase | Adenosine-GDP-cobinamide + N1-(alpha-D-ribosyl)-5,6-dimethylbenzimidazole → Adenosylcobalamin + GMP + H+ | cytoplasm | 3.1.3.73 | - | -
alpha-ribazole 5-phosphate phosphatase | N1-(5-Phospho-alpha-D-ribosyl)-5,6-dimethylbenzimidazole + H2O → phosphate + N1-(alpha-D-ribosyl)-5,6-dimethylbenzimidazole | cytoplasm | 3.1.3.- | - | -
uroporphyrinogen methyltransferase | 2 S-Adenosyl-L-methionine + Uroporphyrinogen III → 2 S-Adenosyl-L-homocysteine + dihydrosirohydrochlorin + H+ | cytoplasm | 2.1.1.107 | - | -
sirohydrochlorin dehydrogenase (NAD) | dihydrosirohydrochlorin + NAD+ → H+ + NADH + sirohydrochlorin | cytoplasm | 1.3.1.76, 2.1.1.107 | - | -
sirohydrochlorin ferrochelatase | Fe2+ + sirohydrochlorin → 3 H+ + Siroheme | cytoplasm | 2.1.1.107, 1.3.1.76, 4.99.1.4 | - | -